# Glycerolipid metabolism - Caldisericum exile
KEGG pathway cex00561
Organism: Caldisericum exile (Prokaryotes > Bacteria > Caldisericota > Caldisericum)
The steps and any description are KEGG's general ones. This genome's genes are matched to them by orthology.
Class: Metabolism > Lipid metabolism

[Reactions]
* 1-Acyl-sn-glycerol 3-phosphate => Phosphatidate. Phosphatidate + CoA <=> 1-Acyl-sn-glycerol 3-phosphate + Acyl-CoA (R02241, EC 2.3.1.51). Catalysed by 1-acyl-sn-glycerol-3-phosphate acyltransferase: plsC (CSE_04390).
* Glycerol => sn-Glycerol 3-phosphate. ATP + Glycerol <=> ADP + sn-Glycerol 3-phosphate (R00847, EC 2.7.1.30). Catalysed by glycerol kinase: glpK (CSE_14400).
* Acyl phosphate + sn-Glycerol 3-phosphate => 1-Acyl-sn-glycerol 3-phosphate. Acyl phosphate + sn-Glycerol 3-phosphate <=> 1-Acyl-sn-glycerol 3-phosphate + Orthophosphate (R12241, EC 2.3.1.275). Catalysed by acyl phosphate:glycerol-3-phosphate acyltransferase: CSE_05160, CSE_07820, plsY (CSE_11020), CSE_13530, CSE_14290, CSE_14460.
* D-Glycerate => 2-Phospho-D-glycerate. D-Glycerate + ATP <=> 2-Phospho-D-glycerate + ADP (R08572, EC 2.7.1.165). Catalysed by glycerate 2-kinase: CSE_10810.
* Acyl-[acyl-carrier protein] => Acyl phosphate. Acyl-[acyl-carrier protein] + Orthophosphate <=> Acyl phosphate + Acyl-carrier protein (R12240, EC 2.3.1.274). Catalysed by phosphate acyltransferase: plsX (CSE_07070).
